AGORA2 Corynebacterium matruchotii ATCC 33806: Vitamin B6 metabolism
Organism: Corynebacterium matruchotii ATCC 33806
7 reactions and 5 genes.

1. Erythrose 4-phosphate dehydrogenase (E4PD), EC 1.2.1.72
   D-Erythrose 4-phosphate + H2O + NAD+ <=> 4-Phospho-D-erythronate + 2 H+ + NADH  (cytosol)
   Genes: CORMATOL_RS05605

2. Pyridoxine biosynthesis glutamine amidotransferase (PLPS), EC 2.4.2.-
   Glyceraldehyde 3-phosphate + L-glutamine + D-ribulose 5-phosphate(2-) => L-glutamate + 3 H2O + H+ + phosphate + Pyridoxal 5-phosphate  (cytosol)
   Genes: CORMATOL_RS03645

3. O-Phospho-4-hydroxy-L-threonine:2-oxoglutarate aminotransferase (OHPBAT), EC 2.6.1.52
   L-glutamate + 2-Oxo-3-hydroxy-4-phosphobutanoate <=> 2-Oxoglutarate + O-Phospho-4-hydroxy-L-threonine  (cytosol)
   Genes: CORMATOL_RS13155

4. 4-Hydroxy-L-threonine synthase (4HTHRS), EC 4.2.3.1
   H2O + O-Phospho-4-hydroxy-L-threonine => 4-Hydroxy-L-threonine + phosphate  (cytosol)
   Genes: CORMATOL_RS07735

5. Pyridoxamine Kinase (PYDAMK), EC 2.7.1.35
   ATP + Pyridoxamine => ADP + H+ + Pyridoxamine 5-phosphate  (cytosol)
   Genes: CORMATOL_RS07395

6. Pyridoxal Kinase (PYDXK), EC 2.7.1.35
   ATP + Pyridoxal => ADP + H+ + Pyridoxal 5-phosphate  (cytosol)
   Genes: CORMATOL_RS07395

7. Pyridoxine Kinase (PYDXNK), EC 2.7.1.35
   ATP + Pyridoxine => ADP + H+ + Pyridoxine 5-phosphate  (cytosol)
   Genes: CORMATOL_RS07395